# Protein homeostasis > ubiquitin-proteasome system > N-degron pathways > Arg/N-degron pathway > Arg/N-recognin activities > type-I-residues E3 ubiquitin ligase (PRT6)

Organism: Lactuca sativa
Source: MapMan bin assignment (PLAZA 5.0)

Genes assigned to this bin (1):
- Lsat_1_v5_gn_8_81981

Identifier: 19.2.1.2.2.1
Parent bin: Protein homeostasis > ubiquitin-proteasome system > N-degron pathways > Arg/N-degron pathway > Arg/N-recognin activities
